Organism: Oryza brachyantha
Source: MapMan bin assignment (PLAZA 5.0)

Genes assigned to this bin (1):
- OB07G27420

MapMan bin: Protein translocation > peroxisome > importomer translocation system > receptor polyubiquitination system > component Pex10
Identifier: 23.4.1.4.2
Parent bin: Protein translocation > peroxisome > importomer translocation system > receptor polyubiquitination system
